Glycerophospholipid metabolism - Vibrio chagasii YSX05
KEGG pathway vcg00564
Organism: Vibrio chagasii YSX05
The steps and any description are KEGG's general ones. This genome's genes are matched to them by orthology.
Only part of this genome's gene assignments is listed here.
Class: Metabolism > Lipid metabolism

Reactions
- sn-Glycerol 3-phosphate => 1-Acyl-sn-glycerol 3-phosphate. sn-Glycerol 3-phosphate + Acyl-CoA <=> 1-Acyl-sn-glycerol 3-phosphate + CoA (R00851, EC 2.3.1.15). Catalysed by glycerol-3-phosphate O-acyltransferase: plsB (L0991_14070).
